L-histidine degradation into L-glutamate in Parasedimentitalea huanghaiensis

Class: Amino-acid degradation. Proteins placed by automatic annotation (unreviewed entries).

Sub-pathway: N-formimidoyl-L-glutamate from L-histidine
Step 1 of 3: histidine ammonia-lyase (EC 4.3.1.3). Genes: hutH (GO984_06995, A0A6L6WCL4), hutH (GO984_16155, A0A6L6WJJ5)
  L-histidine = trans-urocanate + NH4(+) [RHEA:21232]
Step 2 of 3: urocanate hydratase (EC 4.2.1.49). Genes: hutU (GO984_06985, A0A6L6WCX0), hutU (GO984_16120, A0A6L6WJ20)
  4-imidazolone-5-propanoate = trans-urocanate + H2O [RHEA:13101]
Step 3 of 3: imidazolonepropionase (EC 3.5.2.7). Genes: hutI (GO984_07000, A0A6L6WHP1)
  4-imidazolone-5-propanoate + H2O = N-formimidoyl-L-glutamate [RHEA:23660]
